One subsystem of mmsyn_V5_bmb_sw_exnh3_19 (SystemsBioinformatics/ecmtool), a genome-scale metabolic model of synthetic bacterium JCVI-Syn3A: 19 reactions and 20 genes.
The model file names no subsystems; reactions are grouped by the subsystem or pathway that their identifiers have in BiGG, VMH, KEGG or MetaCyc, so a group may be only a fragment of its pathway.

- ATP + L-Methionine + TRNA(Met) → AMP + L-methionyl-tRNA(Met) + Diphosphate in the cytosol. Methionyl-tRNA synthetase (EC 6.1.1.10), encoded by MMSYN1_0012.
- 10-formyltetrahydrofolate tri-L-glutamate + L-methionyl-tRNA(Met) → N-formylmethionyl-tRNA(Met) + H+ + tetrahydrofolate tri-L-glutamate in the cytosol. Methionyl-tRNA formyltransferase (EC 2.1.2.9), encoded by MMSYN1_0390.
- ATP + L-Isoleucine + TRNA(Ile) → AMP + L-Isoleucyl-tRNA(Ile) + Diphosphate in the cytosol. Isoleucyl-tRNA synthetase (EC 6.1.1.5), encoded by MMSYN1_0519.
- ATP + TRNA(Val) + L-Valine → AMP + Diphosphate + L-Valyl-tRNA(Val) in the cytosol. Valyl-tRNA synthetase (EC 6.1.1.9), encoded by MMSYN1_0260.
- ATP + L-Leucine + TRNA(Leu) → AMP + L-Leucyl-tRNA(Leu) + Diphosphate in the cytosol. Leucyl-tRNA synthetase (EC 6.1.1.4), encoded by MMSYN1_0634.
- ATP + L-Cysteine + TRNA(Cys) → AMP + L-Cysteinyl-tRNA(Cys) + Diphosphate in the cytosol. Cysteinyl-tRNA synthetase (EC 6.1.1.15, 6.1.1.16), encoded by MMSYN1_0837.
- L-Arginine + ATP + TRNA(Arg) → AMP + L-Arginyl-tRNA(Arg) + Diphosphate in the cytosol. Arginyl-tRNA synthetase (EC 6.1.1.19), encoded by MMSYN1_0535.
- ATP + TRNA(Tyr) + L-Tyrosine → AMP + Diphosphate + L-Tyrosyl-tRNA(Tyr) in the cytosol. Tyrosyl-tRNA synthetase (EC 6.1.1.1), encoded by MMSYN1_0613.
- ATP + TRNA(Trp) + L-Tryptophan → AMP + Diphosphate + L-Tryptophanyl-tRNA(Trp) in the cytosol. Tryptophanyl-tRNA synthetase (EC 6.1.1.2), encoded by MMSYN1_0308.
- ATP + L-Serine + TRNA(Ser) → AMP + Diphosphate + L-Seryl-tRNA(Ser) in the cytosol. Seryl-tRNA synthetase (EC 6.1.1.11), encoded by MMSYN1_0061.
- ATP + L-Threonine + TRNA(Thr) → AMP + Diphosphate + L-Threonyl-tRNA(Thr) in the cytosol. Threonyl-tRNA synthetase (EC 6.1.1.3), encoded by MMSYN1_0222.
- ATP + L-Proline + TRNA(Pro) → AMP + Diphosphate + L-Prolyl-tRNA(Pro) in the cytosol. Prolyl-tRNA synthetase (EC 6.1.1.15), encoded by MMSYN1_0282.
- L-Aspartate + ATP + TRNA(Asp) → AMP + L-Aspartyl-tRNA(Asp) + Diphosphate in the cytosol. Aspartyl-tRNA synthetase (EC 6.1.1.12, 6.1.1.23), encoded by MMSYN1_0287.
- L-Asparagine + ATP + TRNA(Asn) → AMP + L-Asparaginyl-tRNA(Asn) + Diphosphate in the cytosol. Asparaginyl-tRNA synthetase (EC 6.1.1.22), encoded by MMSYN1_0076.
- ATP + L-Lysine + TRNA(Lys) → AMP + L-lysyl-tRNA(Lys) + Diphosphate in the cytosol. Lysyl-tRNA synthetase (EC 6.1.1.6), encoded by MMSYN1_0064.
- ATP + L-Histidine + TRNA(His) → AMP + L-Histidyl-tRNA(His) + Diphosphate in the cytosol. Histidyl-tRNA synthetase (EC 6.1.1.21), encoded by MMSYN1_0288.
- ATP + L-Phenylalanine + TRNA(Phe) → AMP + L-Phenylalanyl-tRNA(Phe) + Diphosphate in the cytosol. Phenylalanyl-tRNA synthetase (EC 6.1.1.20), encoded by MMSYN1_0528 and MMSYN1_0529.
- L-Alanine + ATP + TRNA(Ala) → L-Alanyl-tRNA(Ala) + AMP + Diphosphate in the cytosol. Alanyl-tRNA synthetase (EC 6.1.1.7), encoded by MMSYN1_0163.
- ATP + Glycine + TRNA(Gly) → AMP + Glycyl-tRNA(Gly) + Diphosphate in the cytosol. Glycyl-tRNA synthetase (EC 6.1.1.14), encoded by MMSYN1_0405.

Subsystem: tRNA charging